# Glycine, serine and threonine metabolism - Agrobacterium larrymoorei
KEGG pathway alf00260
Organism: Agrobacterium larrymoorei (Prokaryotes > Bacteria > Alphaproteobacteria > Agrobacterium)
Genes are placed on KEGG's reference pathway by orthology. The organism may not use every step.
Class: Metabolism > Amino acid metabolism

## Threonine biosynthesis, aspartate => homoserine => threonine (module M00018, complete in this genome)
1) L-Aspartate => 4-Phospho-L-aspartate. ATP + L-Aspartate <=> ADP + 4-Phospho-L-aspartate (R00480, EC 2.7.2.4). Catalysed by aspartate kinase: CFBP5473_17915.
2) 4-Phospho-L-aspartate => L-Aspartate 4-semialdehyde. L-Aspartate 4-semialdehyde + Orthophosphate + NADP+ <=> 4-Phospho-L-aspartate + NADPH + H+ (R02291, EC 1.2.1.11). Catalysed by aspartate-semialdehyde dehydrogenase: CFBP5473_19000.
3) L-Aspartate 4-semialdehyde <=> L-Homoserine. L-Homoserine + NAD+ <=> L-Aspartate 4-semialdehyde + NADH + H+ (R01773, EC 1.1.1.3). Catalysed by homoserine dehydrogenase: CFBP5473_09555, CFBP5473_23985. Alternatively: L-Homoserine + NADP+ <=> L-Aspartate 4-semialdehyde + NADPH + H+ (R01775, EC 1.1.1.3). Catalysed by homoserine dehydrogenase: CFBP5473_09555, CFBP5473_23985.
4) L-Homoserine => O-Phospho-L-homoserine. ATP + L-Homoserine <=> ADP + O-Phospho-L-homoserine (R01771, EC 2.7.1.39). Catalysed by homoserine kinase type II: CFBP5473_11790, CFBP5473_23995.
5) O-Phospho-L-homoserine => L-Threonine. O-Phospho-L-homoserine + H2O <=> L-Threonine + Orthophosphate (R01466, EC 4.2.3.1). Catalysed by threonine synthase: CFBP5473_11715.

## Betaine degradation, bacteria, betaine => pyruvate (module M00975, complete in this genome)
1) Betaine => N,N-Dimethylglycine. Betaine + NADH + H+ + Oxygen <=> N,N-Dimethylglycine + NAD+ + Formaldehyde + H2O (R13016, EC 1.14.13.251). Catalysed by glycine betaine monooxygenase A: CFBP5473_12035; glycine betaine monooxygenase B: CFBP5473_12030.
2) N,N-Dimethylglycine => Sarcosine. N,N-Dimethylglycine + Tetrahydrofolate + Electron-transferring flavoprotein <=> Sarcosine + 5,10-Methylenetetrahydrofolate + Reduced electron-transferring flavoprotein (R01565, EC 1.5.8.4). Catalysed by dimethylglycine dehydrogenase: CFBP5473_07370.
3) Sarcosine => Glycine. Sarcosine + H2O + Oxygen <=> Glycine + Formaldehyde + Hydrogen peroxide (R00610, EC 1.5.3.1). Catalysed by sarcosine oxidase, subunit alpha: CFBP5473_02985; sarcosine oxidase, subunit beta: CFBP5473_02970; sarcosine oxidase, subunit delta: CFBP5473_02980; sarcosine oxidase, subunit gamma: soxG (CFBP5473_02990). Alternatively: Sarcosine + Tetrahydrofolate + Oxygen <=> Glycine + 5,10-Methylenetetrahydrofolate + Hydrogen peroxide (R12967, EC 1.5.3.24). Catalysed by sarcosine oxidase, subunit alpha: CFBP5473_02985; sarcosine oxidase, subunit beta: CFBP5473_02970; sarcosine oxidase, subunit delta: CFBP5473_02980; sarcosine oxidase, subunit gamma: soxG.
4) Glycine <=> L-Serine. 5,10-Methylenetetrahydrofolate + Glycine + H2O <=> Tetrahydrofolate + L-Serine (R00945, EC 2.1.2.1). Catalysed by glycine hydroxymethyltransferase: CFBP5473_20680.
5) L-Serine => Pyruvate. L-Serine <=> Pyruvate + Ammonia (R00220, EC 4.3.1.17, 4.3.1.19). Catalysed by L-serine dehydratase: CFBP5473_24485, CFBP5473_07560; threonine dehydratase: CFBP5473_01695, ilvA (CFBP5473_09695).

## Serine biosynthesis, glycerate-3P => serine (module M00020, complete in this genome)
1) 3-Phospho-D-glycerate <=> 3-Phosphonooxypyruvate. 3-Phospho-D-glycerate + NAD+ <=> 3-Phosphonooxypyruvate + NADH + H+ (R01513, EC 1.1.1.95). Catalysed by D-3-phosphoglycerate dehydrogenase / 2-oxoglutarate reductase: CFBP5473_03610.
2) 3-Phosphonooxypyruvate <=> O-Phospho-L-serine. O-Phospho-L-serine + 2-Oxoglutarate <=> 3-Phosphonooxypyruvate + L-Glutamate (R04173, EC 2.6.1.52). Catalysed by phosphoserine aminotransferase: CFBP5473_03605.
3) O-Phospho-L-serine => L-Serine. O-Phospho-L-serine + H2O <=> L-Serine + Orthophosphate (R00582, EC 3.1.3.3). Catalysed by phosphoserine phosphatase: serB (CFBP5473_05865).

## Betaine biosynthesis, choline => betaine (module M00555, complete in this genome)
1) Choline => Betaine aldehyde. Choline + Acceptor <=> Betaine aldehyde + Reduced acceptor (R01025, EC 1.1.99.1). Catalysed by choline dehydrogenase: betA (CFBP5473_11470).
2) Betaine aldehyde => Betaine. Betaine aldehyde + NAD+ + H2O <=> Betaine + NADH + 2 H+ (R02565, EC 1.2.1.8). Catalysed by betaine-aldehyde dehydrogenase: betB (CFBP5473_11475). Alternatively: Betaine aldehyde + NADP+ + H2O <=> Betaine + NADPH + 2 H+ (R02566, EC 1.2.1.8). Catalysed by betaine-aldehyde dehydrogenase: betB.

## Glycine cleavage system (module M00621, complete in this genome)
1) Glycine + Lipoylprotein <=> [Protein]-S8-aminomethyldihydrolipoyllysine + CO2 (R03425, EC 1.4.4.2). Catalysed by glycine cleavage system P protein (glycine dehydrogenase): gcvP (CFBP5473_07950).
2) [Protein]-S8-aminomethyldihydrolipoyllysine + Tetrahydrofolate <=> Dihydrolipoylprotein + 5,10-Methylenetetrahydrofolate + Ammonia (R04125, EC 2.1.2.10). Catalysed by glycine cleavage system T protein (aminomethyltransferase): gcvT (CFBP5473_07960).
3) Dihydrolipoylprotein => Lipoylprotein. Dihydrolipoylprotein + NAD+ <=> Lipoylprotein + NADH + H+ (R03815, EC 1.8.1.4). Catalysed by dihydrolipoyl dehydrogenase: CFBP5473_02245, lpdA (CFBP5473_18020), lpdA (CFBP5473_07780).
4) From the substrate of step 2: Glycine + Tetrahydrofolate => Ammonia + 5,10-Methylenetetrahydrofolate. Glycine + Tetrahydrofolate + NAD+ <=> 5,10-Methylenetetrahydrofolate + Ammonia + CO2 + NADH + H+ (R01221, EC 1.4.1.27). Catalysed by glycine cleavage system P protein (glycine dehydrogenase): gcvP; dihydrolipoyl dehydrogenase: CFBP5473_02245, lpdA; glycine cleavage system T protein (aminomethyltransferase): gcvT; glycine cleavage system H protein: gcvH (CFBP5473_07955).

## Further reactions
  L-Aspartate 4-semialdehyde => L-2,4-Diaminobutanoate. L-Glutamate + L-Aspartate 4-semialdehyde <=> 2-Oxoglutarate + L-2,4-Diaminobutanoate (R06977, EC 2.6.1.76). Catalysed by diaminobutyrate-2-oxoglutarate transaminase: CFBP5473_16855.
  L-2,4-Diaminobutanoate => 1,3-Diaminopropane. L-2,4-Diaminobutanoate <=> 1,3-Diaminopropane + CO2 (R07650, EC 4.1.1.86). Catalysed by L-2,4-diaminobutyrate decarboxylase: CFBP5473_16850.
  L-Threonine <=> Glycine. L-Threonine <=> Glycine + Acetaldehyde (R00751, EC 4.1.2.48). Catalysed by threonine aldolase: CFBP5473_03185.
  Aminoacetone => Methylglyoxal. Aminoacetone + H2O + Oxygen <=> Methylglyoxal + Ammonia + Hydrogen peroxide (R02529, EC 1.4.3.21). Catalysed by primary-amine oxidase: CFBP5473_20370.
  Glycine => 5-Aminolevulinate. Succinyl-CoA + Glycine <=> 5-Aminolevulinate + CoA + CO2 (R00830, EC 2.3.1.37). Catalysed by 5-aminolevulinate synthase: hemA (CFBP5473_02350).
  Glycine <=> L-Allothreonine. L-Allothreonine <=> Glycine + Acetaldehyde (R06171, EC 4.1.2.48). Catalysed by threonine aldolase: CFBP5473_03185.
  L-Threonine => 2-Oxobutanoate. L-Threonine <=> 2-Oxobutanoate + Ammonia (R00996, EC 4.3.1.19). Catalysed by threonine dehydratase: CFBP5473_01695, ilvA.
  L-Serine => Phosphatidylserine. CDP-diacylglycerol + L-Serine <=> CMP + Phosphatidylserine (R01800, EC 2.7.8.8). Catalysed by CDP-diacylglycerol---serine O-phosphatidyltransferase: pssA (CFBP5473_10095).
  L-Serine => L-Tryptophan. L-Serine + Indoleglycerol phosphate <=> L-Tryptophan + D-Glyceraldehyde 3-phosphate + H2O (R02722, EC 4.2.1.20). Catalysed by tryptophan synthase alpha chain: CFBP5473_01135; tryptophan synthase beta chain: trpB (CFBP5473_01140).
  D-Glycerate <=> Hydroxypyruvate. D-Glycerate + NAD+ <=> Hydroxypyruvate + NADH + H+ (R01388, EC 1.1.1.81). Catalysed by glyoxylate/hydroxypyruvate reductase: CFBP5473_17625.
  D-Glycerate <=> Hydroxypyruvate. D-Glycerate + NADP+ <=> Hydroxypyruvate + NADPH + H+ (R01392, EC 1.1.1.79, 1.1.1.81). Catalysed by glyoxylate/hydroxypyruvate reductase: CFBP5473_17625.
  D-Glycerate => 2-Phospho-D-glycerate. D-Glycerate + ATP <=> 2-Phospho-D-glycerate + ADP (R08572, EC 2.7.1.165). Catalysed by glycerate 2-kinase: CFBP5473_24320, CFBP5473_08855, CFBP5473_24520.
  2-Phospho-D-glycerate <=> 3-Phospho-D-glycerate (R01518, EC 5.4.2.11). Catalysed by 2,3-bisphosphoglycerate-dependent phosphoglycerate mutase: CFBP5473_14370, CFBP5473_00205.

## Modules complete in this genome
  Serine biosynthesis, glycerate-3P => serine (M00020)
  Threonine biosynthesis, aspartate => homoserine => threonine (M00018)
  Betaine biosynthesis, choline => betaine (M00555)
  Glycine cleavage system (M00621)
  Betaine degradation, bacteria, betaine => pyruvate (M00975)
